A KEGG organism pathway
Organism: Herbaspirillum seropedicae SmR1 (Prokaryotes > Bacteria > Betaproteobacteria > Herbaspirillum)
Projected from a reference pathway through KEGG orthologs, so not all of it need apply to this organism.

Reaction sequence 1 (genes listed for only part of it):
1. UDP-N-acetyl-alpha-D-glucosamine => UDP-3-O-(3-hydroxytetradecanoyl)-N-acetylglucosamine. (3R)-3-Hydroxytetradecanoyl-[acyl-carrier protein] + UDP-N-acetyl-alpha-D-glucosamine <=> Acyl-carrier protein + UDP-3-O-(3-hydroxytetradecanoyl)-N-acetylglucosamine (R04567, EC 2.3.1.129). Catalysed by UDP-N-acetylglucosamine acyltransferase: lpxA (Hsero_2190).
2. UDP-3-O-(3-hydroxytetradecanoyl)-N-acetylglucosamine => UDP-3-O-(3-hydroxytetradecanoyl)-D-glucosamine. UDP-3-O-(3-hydroxytetradecanoyl)-N-acetylglucosamine + H2O <=> UDP-3-O-(3-hydroxytetradecanoyl)-D-glucosamine + Acetate (R04587, EC 3.5.1.108). Catalysed by UDP-3-O-[3-hydroxymyristoyl] N-acetylglucosamine deacetylase: lpxC (Hsero_0343).
3. UDP-3-O-(3-hydroxytetradecanoyl)-D-glucosamine => UDP-2,3-bis(3-hydroxytetradecanoyl)glucosamine. UDP-3-O-(3-hydroxytetradecanoyl)-D-glucosamine + (3R)-3-Hydroxytetradecanoyl-[acyl-carrier protein] <=> UDP-2,3-bis(3-hydroxytetradecanoyl)glucosamine + Acyl-carrier protein (R04550, EC 2.3.1.191). Catalysed by UDP-3-O-[3-hydroxymyristoyl] glucosamine N-acyltransferase: lpxD (Hsero_2188).
4. UDP-2,3-bis(3-hydroxytetradecanoyl)glucosamine => Lipid X. UDP-2,3-bis(3-hydroxytetradecanoyl)glucosamine + H2O <=> UMP + Lipid X (R04549, EC 3.6.1.54). Catalysed by UDP-2,3-diacylglucosamine hydrolase: Hsero_1865.
5. UDP-2,3-bis(3-hydroxytetradecanoyl)glucosamine + Lipid X => Lipid A disaccharide. UDP-2,3-bis(3-hydroxytetradecanoyl)glucosamine + Lipid X <=> UDP + Lipid A disaccharide (R04606, EC 2.4.1.182). Catalysed by lipid-A-disaccharide synthase: lpxB (Hsero_2191).
6. Lipid A disaccharide => 2,3,2'3'-Tetrakis(3-hydroxytetradecanoyl)-D-glucosaminyl-1,6-beta-D-glucosamine 1,4'-bisphosphate. ATP + Lipid A disaccharide <=> ADP + 2,3,2'3'-Tetrakis(3-hydroxytetradecanoyl)-D-glucosaminyl-1,6-beta-D-glucosamine 1,4'-bisphosphate (R04657, EC 2.7.1.130). Catalysed by tetraacyldisaccharide 4'-kinase: lpxK (Hsero_1169).
7. 2,3,2'3'-Tetrakis(3-hydroxytetradecanoyl)-D-glucosaminyl-1,6-beta-D-glucosamine 1,4'-bisphosphate => 3-Deoxy-D-manno-octulosonyl-lipid IV(A). 2,3,2'3'-Tetrakis(3-hydroxytetradecanoyl)-D-glucosaminyl-1,6-beta-D-glucosamine 1,4'-bisphosphate + CMP-3-deoxy-D-manno-octulosonate <=> 3-Deoxy-D-manno-octulosonyl-lipid IV(A) + CMP (R04658, EC 2.4.99.12). Catalysed by 3-deoxy-D-manno-octulosonic-acid transferase: kdtA (Hsero_0475).
8. 3-Deoxy-D-manno-octulosonyl-lipid IV(A) => KDO2-lipid IVA. 3-Deoxy-D-manno-octulosonyl-lipid IV(A) + CMP-3-deoxy-D-manno-octulosonate <=> KDO2-lipid IVA + CMP (R05074, EC 2.4.99.13). Catalysed by 3-deoxy-D-manno-octulosonic-acid transferase: kdtA.
9. KDO2-lipid IVA => Lauroyl-KDO2-lipid IV(A). Dodecanoyl-[acyl-carrier protein] + KDO2-lipid IVA <=> Lauroyl-KDO2-lipid IV(A) + Acyl-carrier protein (R05146, EC 2.3.1.241). Catalysed by Kdo2-lipid IVA lauroyltransferase/acyltransferase: htrB (Hsero_4291), htrB (Hsero_4292).
10. Lauroyl-KDO2-lipid IV(A) => KDO2-lipid A. Reaction R05075. No gene is listed for this step.

Further reactions:
- Lipid IVB => Deacyl-lipid IVB. Lipid IVB + H2O <=> Deacyl-lipid IVB + (R)-3-Hydroxymyristic acid (R12198, EC 3.1.1.-). Catalysed by lipid A 3-O-deacylase: Hsero_3880.
- 2,3,2'3'-Tetrakis(3-hydroxytetradecanoyl)-D-glucosaminyl-1,6-beta-D-glucosamine 1,4'-bisphosphate => Deacyl-lipid IVA. 2,3,2'3'-Tetrakis(3-hydroxytetradecanoyl)-D-glucosaminyl-1,6-beta-D-glucosamine 1,4'-bisphosphate + H2O <=> Deacyl-lipid IVA + (R)-3-Hydroxymyristic acid (R12199, EC 3.1.1.-). Catalysed by lipid A 3-O-deacylase: Hsero_3880.
- KDO2-lipid A => (S)-2-Hydroxymyristate-modified lipid A. KDO2-lipid A + 2-Oxoglutarate + Oxygen <=> (S)-2-Hydroxymyristate-modified lipid A + Succinate + CO2 (R12210, EC 1.14.11.-). Catalysed by beta-hydroxylase: Hsero_1446.
- D-Arabinose 5-phosphate => 3-Deoxy-D-manno-octulosonate 8-phosphate. 3-Deoxy-D-manno-octulosonate 8-phosphate + Orthophosphate <=> Phosphoenolpyruvate + D-Arabinose 5-phosphate + H2O (R03254, EC 2.5.1.55). Catalysed by 2-dehydro-3-deoxyphosphooctonate aldolase (KDO 8-P synthase): kdsA (Hsero_2771).
- 3-Deoxy-D-manno-octulosonate 8-phosphate => 3-Deoxy-D-manno-octulosonate. 3-Deoxy-D-manno-octulosonate 8-phosphate + H2O <=> 3-Deoxy-D-manno-octulosonate + Orthophosphate (R03350, EC 3.1.3.45). Catalysed by 3-deoxy-D-manno-octulosonate 8-phosphate phosphatase (KDO 8-P phosphatase): Hsero_3969.
- 3-Deoxy-D-manno-octulosonate => CMP-3-deoxy-D-manno-octulosonate. CTP + 3-Deoxy-D-manno-octulosonate <=> Diphosphate + CMP-3-deoxy-D-manno-octulosonate (R03351, EC 2.7.7.38). Catalysed by 3-deoxy-manno-octulosonate cytidylyltransferase (CMP-KDO synthetase): kdsB (Hsero_1170).
- Sedoheptulose 7-phosphate <=> D-glycero-beta-D-manno-Heptose 7-phosphate (R05645, EC 5.3.1.28). Catalysed by D-sedoheptulose 7-phosphate isomerase: Hsero_4417, gmhA (Hsero_4671).
- D-glycero-beta-D-manno-Heptose 7-phosphate => D-glycero-beta-D-manno-Heptose 1,7-bisphosphate. ATP + D-glycero-beta-D-manno-Heptose 7-phosphate <=> ADP + D-glycero-beta-D-manno-Heptose 1,7-bisphosphate (R05646, EC 2.7.1.167). Catalysed by D-glycero-beta-D-manno-heptose-7-phosphate kinase: rfaE (Hsero_3684).
- D-glycero-beta-D-manno-Heptose 1,7-bisphosphate => D-glycero-beta-D-manno-Heptose 1-phosphate. D-glycero-beta-D-manno-Heptose 1,7-bisphosphate + H2O <=> D-glycero-beta-D-manno-Heptose 1-phosphate + Orthophosphate (R05647, EC 3.1.3.82). Catalysed by D-glycero-D-manno-heptose 1,7-bisphosphate phosphatase: Hsero_4418, Hsero_0715.
- D-glycero-beta-D-manno-Heptose 1-phosphate => ADP-D-glycero-beta-D-manno-heptose. ATP + D-glycero-beta-D-manno-Heptose 1-phosphate <=> Diphosphate + ADP-D-glycero-beta-D-manno-heptose (R05644, EC 2.7.7.70). Catalysed by D-glycero-beta-D-manno-heptose 1-phosphate adenylyltransferase: Hsero_4171.
- Sedoheptulose 7-phosphate <=> D-glycero-alpha-D-manno-Heptose 7-phosphate (R09769, EC 5.3.1.28). Catalysed by D-sedoheptulose 7-phosphate isomerase: Hsero_4417, gmhA.
- D-glycero-alpha-D-manno-Heptose 7-phosphate => D-glycero-alpha-D-manno-Heptose 1,7-bisphosphate. D-glycero-alpha-D-manno-Heptose 7-phosphate + ATP <=> D-glycero-alpha-D-manno-Heptose 1,7-bisphosphate + ADP (R09770, EC 2.7.1.168). Catalysed by D-glycero-alpha-D-manno-heptose-7-phosphate kinase: Hsero_4413.
- D-glycero-alpha-D-manno-Heptose 1,7-bisphosphate => D-glycero-alpha-D-manno-Heptose 1-phosphate. D-glycero-alpha-D-manno-Heptose 1,7-bisphosphate + H2O <=> D-glycero-alpha-D-manno-Heptose 1-phosphate + Orthophosphate (R09771, EC 3.1.3.83). Catalysed by D-glycero-D-manno-heptose 1,7-bisphosphate phosphatase: Hsero_4418, Hsero_0715.
- Octadecanoyl-[acyl-carrier protein] + H. pylori KDO2-lipid IVA <=> Stearoyl-KDO2-lipid IVA + Acyl-carrier protein (R12193, EC 2.3.1.-). Catalysed by Kdo2-lipid IVA lauroyltransferase/acyltransferase: htrB.
- D-Arabinose 5-phosphate <=> D-Ribulose 5-phosphate (R01530, EC 5.3.1.13). Catalysed by arabinose-5-phosphate isomerase: Hsero_3968.
- 3-Deoxy-D-manno-octulosonyl-lipid IV(A) + CMP-3-deoxy-D-manno-octulosonate <=> Di[3-deoxy-D-manno-octulosonyl]-lipid IV(A) + CMP (R06285, EC 2.4.99.13). Catalysed by 3-deoxy-D-manno-octulosonic-acid transferase: kdtA.
- D-glycero-alpha-D-manno-Heptose 1-phosphate + GTP <=> GDP-D-glycero-alpha-D-manno-heptose + Diphosphate (R09772, EC 2.7.7.71). Catalysed by D-glycero-alpha-D-manno-heptose 1-phosphate guanylyltransferase: Hsero_4416.

Other genes on the map:
- rfaC (Hsero_0473): ADP-heptose:LPS heptosyltransferase protein [K02841; EC 2.4.99.23]
- Hsero_4594: membrane-associated, metal-dependent hydrolase protein [K19353; EC 2.7.8.-]
- rfaL (Hsero_3565): Lipid A core - O-antigen ligase protein [K02847; EC 2.4.99.26]
- Hsero_3570: Lipid A core - O-antigen ligase protein [K02847; EC 2.4.99.26]

Name of this pathway: Lipopolysaccharide biosynthesis - Herbaspirillum seropedicae SmR1
KEGG pathway hse00540
Class: Metabolism > Glycan biosynthesis and metabolism

Lipopolysaccharide (LPS) is the major component of the outer membrane of Gram-negative bacteria consisting of three domains: a hydrophobic anchor called lipid A, a non-repeating core oligosaccharide (OS) and a repetitive glycan polymer called O-antigen or O-polysaccharide (O-PS). The enzymes for the biosynthesis of lipid A are well conserved among Gram-negative bacterial species. The core OS connecting lipid A with O-antigen is divided into inner and outer parts. Five core types, K-12 and R1-R4, are identified in Escherichia coli, with the common inner part composed of Kdo (ketodeoxyoctulosonic acid) and Hep (heptose) residues and the outer part made of various sugar residues. O-antigen is the most variable part used for serotyping of pathogenic Escherichia coli, where about 170 types are known. All three domains are involved in toxicity, pathogenicity, antimicrobial resistance and other activities.
